Hippo signaling pathway - multiple species - Cebus imitator (Panamanian white-faced capuchin)
KEGG pathway cimi04392
Organism: Cebus imitator (Panamanian white-faced capuchin) (Eukaryotes > Animals > Mammals > Primates)
The steps and any description are KEGG's general ones. This genome's genes are matched to them by orthology.
Class: Environmental Information Processing > Signal transduction

Hippo signaling pathways control diverse aspects of cell proliferation, survival, and morphogenesis in eukaryotes. The core organization of these networks is conserved over a billion years of evolution, with related forms described in animals and fungi. In Drosophila and mammals, Hippo/MST co-operate with Mats/Mob1 and Salvador/WW45 to activate Warts/LATS, which negatively regulates Yorkie/YAP. Yorkie/YAP interact with Scalloped/TEAD to promote gene transcriptions and control organ size through the balance between cell proliferation and apoptosis. In C. elegans, WTS-1 YAP-1 EGL-44 axis is conserved and regulates thermotolerance and healthy lifespan. In S. cerevisiae, the LATS-related Dbf2 or Dbf20 kinase in complex with Mob1 controls mitotic exit and cytokinesis, and the Hippo/MST family of kinases, STE-20, modulates Tec1, the putative yeast TEAD ortholog.

Interactions and regulation (reference wiring, genes placed by orthology)
DCHS2/DCHS1 indirectly activates the complex of WWC1 + NF2 + FRMD1 group (FRMD1, FRMD6, 108295367 [FRMD1], 108293701 [FRMD6]).
RASSF1 activates STK3.
STK3 activates LATS1/LATS2 and MOB1B/MOB1A by phosphorylation.
LATS1/LATS2 inhibits YAP1/WWTR1 by phosphorylation.
RASSF6 inhibits STK3.
FAT4 indirectly activates the complex of WWC1 + NF2 + FRMD1 group.
108289508 [CSNK1E] indirectly activates the complex of WWC1 + NF2 + FRMD1 group.
WWC1 indirectly activates the complex of SAV1 + STK3.
RASSF4/RASSF2 inhibits STK3.
LATS1/LATS2 inhibits YAP1 by phosphorylation.
WTIP/LIMD1/AJUBA inhibits SAV1 and LATS1/LATS2.
YAP1/WWTR1 binds TEAD2 group (TEAD2, TEAD3, TEAD1, TEAD4).
DCHS2/DCHS1 indirectly activates the complex of WWC1 + NF2.
FAT4 indirectly activates the complex of WWC1 + NF2.
108289508 [CSNK1E] indirectly activates the complex of WWC1 + NF2.
WWC1 indirectly activates the complex of SAV1 + STK3.
YAP1 binds TEAD2 group.
LATS1/LATS2 inhibits YAP1.
PAK1 indirectly activates TEAD2 group.

Genes
PAK1 (108307420): serine/threonine-protein kinase PAK 1 isoform X1 [K04409; EC 2.7.11.1]
STK3 (108286879): serine/threonine kinase 3 [K04412]
MOB1B (108284747): MOB kinase activator 1 [K06685]
MOB1A (108289295): MOB kinase activator 1 [K06685]
LATS1 (108287382): serine/threonine-protein kinase LATS1 isoform X1 [K08791; EC 2.7.11.1]
LATS2 (108317565): LOW QUALITY PROTEIN: serine/threonine-protein kinase LATS2 [K08791; EC 2.7.11.1]
108289508: casein kinase I isoform X1 [K08960; EC 2.7.11.1]
TEAD2 (108283927): transcriptional enhancer factor [K09448]
TEAD3 (108299762): transcriptional enhancer factor [K09448]
TEAD1 (108302232): transcriptional enhancer factor [K09448]
TEAD4 (108316302): transcriptional enhancer factor [K09448]
RASSF1 (108317355): Ras association domain-containing protein 1 [K09850]
RASSF4 (108293216): Ras association domain-containing protein 2/4 [K09851]
RASSF2 (108301003): Ras association domain-containing protein 2/4 [K09851]
RASSF6 (108292202): Ras association domain-containing protein 6 [K09854]
DCHS2 (108282784): protocadherin-16/23 [K16507]
DCHS1 (108288318): protocadherin-16/23 [K16507]
FAT4 (108314041): protocadherin Fat 4 [K16669]
WTIP (108286390): Wilms tumor protein 1-interacting protein [K16682]
LIMD1 (108299607): LIM domain-containing protein 1 [K16682]
AJUBA (108315263): LIM domain-containing protein ajuba [K16682]
NF2 (108283345): merlin isoform X1 [K16684]
WWC1 (108308576): protein KIBRA [K16685]
SAV1 (108287989): scaffold protein salvador [K16686]
YAP1 (108307640): transcriptional coactivator YAP1 [K16687]
WWTR1 (108300875): WW domain-containing transcription regulator protein 1 [K16820]
FRMD1 (108288642): FERM domain-containing protein 1 [K16821]
108295367: FERM domain-containing protein 1 [K16821]
FRMD6 (108291941): FERM domain-containing protein 6 [K16822]
108293701: FERM domain-containing protein 6 [K16822]
